MapMan bin: Protein biosynthesis > organelle machinery > translation initiation > initiation factor (IF-3)
Species: Coffea canephora
Database: MapMan bin assignment (PLAZA 5.0)
Identifier: 17.7.3.4
Parent bin: Protein biosynthesis > organelle machinery > translation initiation

Genes assigned to this bin (3):
- Cc02_g27640
- Cc06_g14700
- Cc09_g09800
